Organism: Mus musculus (translated from human by orthology)

Regulation collected from pathway and interaction resources:
E2f4 (Transcription factor E2F4) regulates transcription of [this gene product] [HTRIdb; PMID 17531812]

Target: Prss58
Identifier: Q8BW11
Protein name: Putative inactive serine protease 58